One subsystem of Hypericibacter-adhaerens (paromita98/RECONSTRUCTION-OF-GENOME-SCALE-METABOLIC-MODEL), a genome-scale metabolic model of Hypericibacter adhaerens: 4 reactions and 10 genes.

1. Acetyl-CoA:L-homoserine O-acetyltransferase, EC 2.3.1.31
   Acetyl-CoA + L-Homoserine -> CoA + O-Acetyl-L-homoserine  (cytosol)
   Genes: NZ_CP042582_1_1949283_1948372 or NZ_CP042582_1_4958205_4959317

2. O-acetyl-L-homoserine:methanethiol 3-amino-3-carboxypropyltransferase, EC 2.5.1.49
   MTTL + O-Acetyl-L-homoserine -> H+ + L-Methionine + Acetate  (cytosol)
   Genes: NZ_CP042582_1_2001709_2000564 or NZ_CP042582_1_2053020_2051755 or NZ_CP042582_1_2345540_2344371 or NZ_CP042582_1_3045936_3047201 or NZ_CP042582_1_4412798_4411560 or NZ_CP042582_1_4787414_4786149 or NZ_CP042582_1_4916430_4915231

3. O-acetyl-L-homoserine:hydrogen sulfide S-(3-amino-3-carboxypropyl)transferase, EC 2.5.1.49
   O-Acetyl-L-homoserine + H2S -> Acetate + Homocysteine  (cytosol)
   Genes: NZ_CP042582_1_2001709_2000564 or NZ_CP042582_1_2053020_2051755 or NZ_CP042582_1_2345540_2344371 or NZ_CP042582_1_3045936_3047201 or NZ_CP042582_1_4412798_4411560 or NZ_CP042582_1_4787414_4786149 or NZ_CP042582_1_4916430_4915231

4. O3-acetyl-L-serine:thiosulfate 2-amino-2-carboxyethyltransferase (reducing, L-cysteine-forming), EC 2.5.1.49
   O-Acetyl-L-serine + H2S2O3 + trdrd -> H+ + Acetate + Sulfite + L-Cysteine + trdox  (cytosol)
   Genes: NZ_CP042582_1_2001709_2000564 or NZ_CP042582_1_2053020_2051755 or NZ_CP042582_1_2345540_2344371 or NZ_CP042582_1_3045936_3047201 or NZ_CP042582_1_4412798_4411560 or NZ_CP042582_1_4787414_4786149 or NZ_CP042582_1_4916430_4915231 or NZ_CP042582_1_5856663_5855740

Genes: NZ_CP042582_1_2001709_2000564, NZ_CP042582_1_2053020_2051755, NZ_CP042582_1_2345540_2344371, NZ_CP042582_1_3045936_3047201, NZ_CP042582_1_4412798_4411560, NZ_CP042582_1_4787414_4786149, NZ_CP042582_1_4916430_4915231, NZ_CP042582_1_1949283_1948372, NZ_CP042582_1_4958205_4959317, NZ_CP042582_1_5856663_5855740

Subsystem: L-homocysteine biosynthesis